Organism: Bacteroides luti. Proteins placed by automatic annotation (unreviewed entries).

Member: N-acetylmuramic acid 6-phosphate etherase (EC 4.2.1.126). Genes: murQ (SAMN05444405_10660, A0A1M4ZUU6)
  N-acetyl-D-muramate 6-phosphate + H2O = N-acetyl-D-glucosamine 6-phosphate + (R)-lactate [RHEA:26410]

Pathway: N-acetylmuramate degradation (amino-sugar metabolism) in Bacteroides luti.
